Organism: Coffea canephora
Source: MapMan bin assignment (PLAZA 5.0)

Genes assigned to this bin (1):
- Cc10_g08260

MapMan bin: RNA processing > organelle machinery > pre-mRNA splicing > plastidial RNA splicing > group-II intron splicing > splicing factor (WSL4)
Identifier: 16.11.4.1.1.11
Parent bin: RNA processing > organelle machinery > pre-mRNA splicing > plastidial RNA splicing > group-II intron splicing
